Flp/Tad pili in Methanomicrobium antiquum DSM 21220

Genome GCF_029633915.1 (Euryarchaeota); 2 of 12 orthologous groups present.

- TadC, Flp/Tad pilus assembly platform protein TadC (COG2064): L1994_RS04870 (WP_278100558.1, 338 aa)
- TadD, Flp/Tad pilus assembly pilotin TadD, contains TPR repeats (COG5010): L1994_RS09295 (WP_278099164.1, 125 aa)
Not found in this genome: CpaA (COG4960), CpaB (COG3745), CpaC (COG4964), CpaE (COG4963), CpaF (COG4962), Flp (COG3847), RcpB (COG6008), TadB (COG4965), TadE (COG4961), TadF (COG6007)
